Pathway: Glycerophospholipid metabolism - Blautia sp. SC05B48
KEGG pathway blab00564
Organism: Blautia sp. SC05B48 (Prokaryotes > Bacteria > Clostridia > Blautia)
Projected from a reference pathway through KEGG orthologs, so not all of it need apply to this organism.
Class: Metabolism > Lipid metabolism

## Phosphatidylethanolamine (PE) biosynthesis, PA => PS => PE (module M00093, complete in this genome)
(1) Phosphatidate => CDP-diacylglycerol. CTP + Phosphatidate <=> Diphosphate + CDP-diacylglycerol (R01799, EC 2.7.7.41). Catalysed by phosphatidate cytidylyltransferase: EYS05_17090.
(2) CDP-diacylglycerol => Phosphatidylserine. CDP-diacylglycerol + L-Serine <=> CMP + Phosphatidylserine (R01800, EC 2.7.8.8). Catalysed by CDP-diacylglycerol---serine O-phosphatidyltransferase: EYS05_10890.
(3) Phosphatidylserine => Phosphatidylethanolamine. Phosphatidylserine <=> Phosphatidylethanolamine + CO2 (R02055, EC 4.1.1.65). Catalysed by phosphatidylserine decarboxylase: EYS05_10895.

## Further reactions
Choline phosphate => CDP-choline. CTP + Choline phosphate <=> Diphosphate + CDP-choline (R01890, EC 2.7.7.15). Catalysed by choline-phosphate cytidylyltransferase: EYS05_05100.
1,2-Diacyl-sn-glycerol => Phosphatidate. ATP + 1,2-Diacyl-sn-glycerol <=> ADP + Phosphatidate (R02240, EC 2.7.1.107). Catalysed by diacylglycerol kinase (ATP): EYS05_10820.
sn-Glycero-3-phosphocholine => sn-Glycerol 3-phosphate + Choline. sn-Glycero-3-phosphocholine + H2O <=> Choline + sn-Glycerol 3-phosphate (R01030, EC 3.1.4.46). Catalysed by glycerophosphoryl diester phosphodiesterase: EYS05_03095.
sn-Glycerol 3-phosphate <=> Glycerone phosphate. sn-Glycerol 3-phosphate + NAD+ <=> Glycerone phosphate + NADH + H+ (R00842, EC 1.1.1.94). Catalysed by glycerol-3-phosphate dehydrogenase (NAD(P)+): EYS05_16765.
1-Acyl-sn-glycerol 3-phosphate => Phosphatidate. Phosphatidate + CoA <=> 1-Acyl-sn-glycerol 3-phosphate + Acyl-CoA (R02241, EC 2.3.1.51). Catalysed by 1-acyl-sn-glycerol-3-phosphate acyltransferase: EYS05_04845, EYS05_06645.
Glycerone phosphate => sn-Glycerol 1-phosphate. sn-Glycerol 1-phosphate + NAD+ <=> Glycerone phosphate + NADH + H+ (R05679, EC 1.1.1.261). Catalysed by glycerol-1-phosphate dehydrogenase [NAD(P)+]: EYS05_00160.
Glycerone phosphate => sn-Glycerol 1-phosphate. sn-Glycerol 1-phosphate + NADP+ <=> Glycerone phosphate + NADPH + H+ (R05680, EC 1.1.1.261). Catalysed by glycerol-1-phosphate dehydrogenase [NAD(P)+]: EYS05_00160.
sn-Glycerol 3-phosphate <=> Glycerone phosphate. sn-Glycerol 3-phosphate + NADP+ <=> Glycerone phosphate + NADPH + H+ (R00844, EC 1.1.1.94). Catalysed by glycerol-3-phosphate dehydrogenase (NAD(P)+): EYS05_16765.
sn-Glycerol 3-phosphate <=> Glycerone phosphate. sn-Glycerol 3-phosphate + FAD <=> Glycerone phosphate + FADH2 (R00848, EC 1.1.5.3). Catalysed by glycerol-3-phosphate dehydrogenase: EYS05_03110.
sn-Glycerol 3-phosphate => CDP-glycerol. CTP + sn-Glycerol 3-phosphate <=> Diphosphate + CDP-glycerol (R00856, EC 2.7.7.39). Catalysed by glycerol-3-phosphate cytidylyltransferase: EYS05_16960, EYS05_16970.
sn-Glycerol 3-phosphate => 1-Acyl-sn-glycerol 3-phosphate. Acyl phosphate + sn-Glycerol 3-phosphate <=> 1-Acyl-sn-glycerol 3-phosphate + Orthophosphate (R12241, EC 2.3.1.275). Catalysed by acyl phosphate:glycerol-3-phosphate acyltransferase: plsY (EYS05_16770).
sn-Glycero-3-phosphoethanolamine => Ethanolamine + sn-Glycerol 3-phosphate. sn-Glycero-3-phosphoethanolamine + H2O <=> Ethanolamine + sn-Glycerol 3-phosphate (R01470, EC 3.1.4.46). Catalysed by glycerophosphoryl diester phosphodiesterase: EYS05_03095.
CDP-diacylglycerol => Phosphatidylglycerophosphate. CDP-diacylglycerol + sn-Glycerol 3-phosphate <=> CMP + Phosphatidylglycerophosphate (R01801, EC 2.7.8.5). Catalysed by CDP-diacylglycerol---glycerol-3-phosphate 3-phosphatidyltransferase: pgsA (EYS05_16230).
Phosphatidylglycerophosphate => Phosphatidylglycerol. Phosphatidylglycerophosphate + H2O <=> Phosphatidylglycerol + Orthophosphate (R02029, EC 3.1.3.27). Catalysed by phosphatidylglycerophosphatase: EYS05_12560.
Phosphatidylglycerol => Cardiolipin. 2 Phosphatidylglycerol <=> Cardiolipin + Glycerol (R07390, EC 2.7.8.-). Catalysed by cardiolipin synthase A/B: cls (EYS05_02490), cls (EYS05_06985), cls (EYS05_15405).
Phosphatidylglycerol => Cardiolipin. Phosphatidylglycerol + Phosphatidylethanolamine <=> Cardiolipin + Ethanolamine (R11062, EC 2.7.8.-). Catalysed by cardiolipin synthase C: EYS05_06990.

## Other genes on the map
EYS05_04395: alpha/beta hydrolase [K01048; EC 3.1.1.5]

## Modules complete in this genome
Phosphatidylethanolamine (PE) biosynthesis, PA => PS => PE (M00093)
